A KEGG organism pathway
Organism: Pongo pygmaeus (Bornean orangutan) (Eukaryotes > Animals > Mammals > Primates) (part 1 of 2)
Derived from the reference map by orthology, which does not show that the pathway is active here.

## Interactions and regulation (reference wiring, genes placed by orthology)
* Testosterone activates AR.
* Dihydrotestosterone activates AR.
* The complex of AR + HSP90AA1 group (HSP90AA1, HSP90AB1, HSP90B1, 129034791 [HSP90A], 129043152 [HSP90B]) activates AR.
* Progesterone/Flutamide/Estradiol-17beta activates AR.
* Cholesterol binds SHH.
* SHH inhibits PTCH1.
* PTCH1 inhibits SMO.
* SMO activates SUFU.
* SUFU has lost its interaction with GLI1/GLI2/GLI3.
* GLI1/GLI2/GLI3 induces expression of BMP2/BMP4, GLI1, WNT1 group (WNT1, WNT2B, WNT2, WNT4, WNT5B, WNT5A, WNT6, WNT7B, WNT7A, WNT9B, WNT9A, WNT10B, WNT10A, WNT11, WNT16), HHIP and PTCH1/PTCH2.
* JAG1/JAG2 activates NOTCH1 group (NOTCH1, NOTCH2, NOTCH3, NOTCH4).
* NOTCH1 group induces expression of ERBB2, HES1/HES5, HEY2/HEYL/HEY1 and FLT4.
* DLL4/DLL3/DLL1 activates NOTCH1 group.
* Fumarate inhibits EGLN1/EGLN3/EGLN2.
* EGLN1/EGLN3/EGLN2 has lost its interaction with HIF1A/EPAS1.
* HIF1A/EPAS1 induces expression of SLC2A1, VEGFA group (VEGFA, VEGFB, PGF, VEGFD, VEGFC), PDGFB, TGFB1/TGFB2/TGFB3 and TGFA.
* HIF1A/EPAS1 binds ARNT/ARNT2 and CREBBP/EP300.
* The complex of ELOB/129008347 [ELOB]/134740345 [ELOB] + ELOC group (ELOC, 129006528 [ELOC], 129011625 [ELOC], 129019290 [ELOC]) + VHL + CUL2 + RBX1 has lost its interaction with HIF1A/EPAS1.
* Acrolein inhibits KEAP1.
* KEAP1 inhibits NFE2L2.
* NFE2L2 induces expression of HMOX1, NQO1, GSTO2 group (GSTO2, GSTO1, MGST1, MGST3, GSTM2, GSTM4, GSTM3, MGST2, GSTP1, 129022959 [GST], 129022960 [GST], 129022961 [GST], 129022970 [GST], 129022971 [GST], 129023142 [GST], 129024124 [GST], 129030288 [GST], 129033978 [GST], 129038374 [GST], 129038562 [GST], 129038789 [GST], 129038800 [GST], 129038803 [GST], 129038944 [GST], 129038957 [GST], 129039050 [GST], 129039051 [GST], 129039292 [GST]) and TXNRD1/TXNRD2/TXNRD3.
* 4-Hydroxynonenal inhibits KEAP1.
* Superoxide inhibits KEAP1.
* Hydrogen peroxide inhibits KEAP1.
* Hydroperoxyl radical inhibits KEAP1.
* Hydroxyl radical inhibits KEAP1.
* FADD activates CASP8.
* CASP8 activates BID.
* BID acts indirectly on CYCS group (CYCS, 129007456 [CYC], 129011544 [CYC], 129011861 [CYC], 129011906 [CYC], 129015902 [CYC], 129024929 [CYC], 129029732 [CYC], 129031577 [CYC], 129041719 [CYC], 129042709 [CYC], 129042841 [CYC], 129042854 [CYC]).
* CYCS group activates CASP9.
* CYCS group binds APAF1.
* CASP9 activates CASP3/CASP7.
* TGFB1/TGFB2/TGFB3 activates the complex of TGFBR1 + TGFBR2.
* The complex of TGFBR1 + TGFBR2 has lost its interaction with SMAD2/SMAD3.
* SMAD2/SMAD3 binds SMAD4.
* CASP3 activates DCC.
* DCC has lost its interaction with the complex of CASP9 + APPL1.
* The complex of CASP9 + APPL1 has lost its interaction with CASP3.
* AR induces expression of KLK3.
* KIF7 binds SUFU.
* Nitric oxide inhibits KEAP1.
* BCL2L1 inhibits BAX and BAK1/129011548 [BAK].
* BAK1/129011548 [BAK] activates CYCS group.
* BAX activates CYCS group.
* PMAIP1 inhibits BCL2.
* BCL2 inhibits BAX.
* BAD inhibits BCL2.
* BBC3 inhibits BCL2.
* BCL2L11 inhibits BCL2.
* MECOM activates the complex of CTBP2/CTBP1 + HDAC1/HDAC2.
* WNT1 group activates the complex of FZD7 group (FZD7, FZD1, FZD2, FZD3, FZD4, FZD8, FZD5, FZD6, FZD10, FZD9) + LRP5/LRP6.
* The complex of FZD7 group + LRP5/LRP6 activates DVL1/DVL2/DVL3.
* DVL1/DVL2/DVL3 inhibits GSK3B.
* GSK3B has lost its interaction with CTNNB1.
* CTNNB1 activates TCF7 group (TCF7, TCF7L1, TCF7L2, LEF1).
* TCF7 group induces expression of BIRC5, MYC and CCND1.
* F2 activates F2R group (F2R, F2RL3, LPAR1, LPAR2, LPAR3, LPAR4, LPAR5, LPAR6, AGTR1) and CXCR4.
* AGT activates F2R group and CXCR4.
* FRAT2 binds DVL1/DVL2/DVL3.
* RUNX1/MECOM activates the complex of CTBP2/CTBP1 + HDAC1/HDAC2.
* Prostaglandin E2 activates PTGER1 group (PTGER1, PTGER2, PTGER3, PTGER4).
* CXCL12 activates CXCR4.
* 1-Acyl-sn-glycerol 3-phosphate activates F2R group and CXCR4.
* CDKN2A has lost its interaction with MDM2.
* MDM2 inhibits TP53.
* TP53 has lost its interaction with CDKN1A, GADD45A/GADD45B/GADD45G, BAK1/129011548 [BAK], POLK, BAX and DDB2.
* CDKN1A inhibits the complex of CCND1/CCND2/CCND3 + CDK4/CDK6.
* The complex of CCND1/CCND2/CCND3 + CDK4/CDK6 phosphorylates RB1.
* RB1 dissociates from E2F1/E2F2/E2F3.
* COL4A2 group (COL4A2, COL4A1, COL4A5, COL4A6, COL4A4, COL4A3, LAMA1, LAMA2, LAMA3, LAMA5, LAMA4, LAMB1, LAMB2, LAMB3, LAMB4, LAMC1, LAMC2, LAMC3, FN1) activates the complex of ITGB1 + ITGA2 group (ITGA2, ITGA2B, ITGA3, ITGA6, ITGAV).
* The complex of ITGB1 + ITGA2 group activates PTK2.
* PTK2 activates PIK3CD group (PIK3CD, PIK3CB, PIK3CA, PIK3R2, PIK3R1, PIK3R3).
* PIK3CD group activates Phosphatidylinositol-3,4,5-trisphosphate.
* Phosphatidylinositol-3,4,5-trisphosphate activates AKT1/AKT2/AKT3.
* AKT1/AKT2/AKT3 inhibits GSK3B, CASP9, BAD, FOXO1/129036284 [FOXO1], CDKN1B and CDKN1A by phosphorylation.
* AKT1/AKT2/AKT3 activates CHUK/IKBKB/IKBKG, MTOR and MDM2 by phosphorylation.
* CHUK/IKBKB/IKBKG phosphorylates NFKBIA.
* NFKBIA dissociates from NFKB1/NFKB2/RELA.
* NFKB1/NFKB2/RELA induces expression of PTGS2, NOS2, BCL2, BIRC3 group (BIRC3, BIRC2, XIAP, BIRC7), BCL2L1, TRAF1 group (TRAF1, TRAF2, TRAF3, TRAF4, TRAF5, TRAF6) and CCND1.
* MTOR activates RPS6KB2 group (RPS6KB2, RPS6KB1, 129016554 [RPS6KB], 129016567 [RPS6KB], 129016569 [RPS6KB], 129016996 [RPS6KB], 129017014 [RPS6KB]) by phosphorylation.
* BAD inhibits BCL2L1.
* F2 activates BDKRB1 group (BDKRB1, BDKRB2, EDNRA, EDNRB).
* BDKRB1 group activates GNA11/129044246 [GNAQ].
* GNA11/129044246 [GNAQ] activates PLCB3 group (PLCB3, PLCB2, PLCB4, PLCB1).
* PLCB3 group activates D-myo-Inositol 1,4,5-trisphosphate, Diacylglycerol and Calcium cation.
* Calcium cation activates RASGRP1 group (RASGRP1, RASGRP2, RASGRP3, RASGRP4).
* RASGRP1 group activates KRAS/HRAS/NRAS.
* KRAS/HRAS/NRAS activates ARAF/BRAF/RAF1, PIK3CD group, RASSF1 and RGL4/RALGDS.
* ARAF/BRAF/RAF1 activates MAP2K1/MAP2K2 by phosphorylation.
* MAP2K1/MAP2K2 activates MAPK3/MAPK1 by phosphorylation.
* MAPK3/MAPK1 activates JUN, FOS, MYC, ETS1 and RPS6KA5 by phosphorylation.
* MYC induces expression of VEGFA group, CXCL8/129035087 [IL8], MMP1/MMP2/MMP9, CCND1 and CDK4.
* FOS induces expression of VEGFA group, CXCL8/129035087 [IL8], MMP1/MMP2/MMP9, CCND1 and CDK4.
* JUN induces expression of VEGFA group, CXCL8/129035087 [IL8], MMP1/MMP2/MMP9, CCND1 and CDK4.
* RPS6KA5 induces expression of MYC.
* ETS1 induces expression of VEGFA group, MMP1/MMP2/MMP9, CXCL8/129035087 [IL8], CCND1 and CDK4.
* RASSF1 has lost its interaction with STK4 and CCND1.
* RGL4/RALGDS activates RALA/RALB and RAC1 group (RAC1, RAC2, RAC3, RHOA, 129024652 [RAC1]).
* RAC1 group acts indirectly on MAPK10/MAPK9/MAPK8.
* RALA/RALB activates RALBP1 and PLD2/PLD1.
* PLD2/PLD1 activates Phosphatidate.
* RALBP1 inhibits CDC42 group (CDC42, RAC1, RAC2, RAC3, 129024652 [RAC1]).
* Diacylglycerol activates PRKCA/PRKCB/PRKCG and RASGRP1 group.
* KNG1 activates BDKRB1 group.
* EDN1 activates BDKRB1 group.
* BCR/ABL1 activates STAT5B/129017271 [STAT5A] and GRB2.
* BCR/ABL1 activates the complex of CRK/CRKL + CBL by phosphorylation.
* The complex of CRK/CRKL + CBL activates PIK3CD group.
* STAT5B/129017271 [STAT5A] induces expression of BCL2L1 and PIM1/PIM2.
* GRB2 activates SOS2/SOS1.
* SOS2/SOS1 activates KRAS/HRAS/NRAS.
* PTEN/129043978 [PTEN] has lost its interaction with Phosphatidylinositol-3,4,5-trisphosphate.
* NKX3-1 has lost its interaction with AKT1/AKT2/AKT3.
* CDKN2A has lost its interaction with the complex of CCND1/CCND2/CCND3 + CDK4/CDK6.
* TERT activates DNA.
* The complex of MYC + MAX inhibits ZBTB17.
* The complex of MYC + MAX induces expression of CKS1B group (CKS1B, CKS2, 129009008 [CKS1], 129013071 [CKS1]).
* ZBTB17 induces expression of CDKN2B.
* CDKN2B inhibits the complex of CCND1/CCND2/CCND3 + CDK4/CDK6.
* CKS1B group activates the complex of SKP2 + SKP1 group (SKP1, CUL1, RBX1, 129010232 [SKP1], 129041456 [SKP1], 129041457 [SKP1]).
* The complex of SKP2 + SKP1 group inhibits CDKN1B.
* CDKN1B inhibits the complex of CDK2 + CCNE1/CCNE2.
* The complex of CDK2 + CCNE1/CCNE2 phosphorylates RB1.
* AGT activates BDKRB1 group.
* IL2 group (IL2, IL3, IL4, IL5, IL6, IL7, IL12A, IL12B, IL13, IL15, IL23A, EPO, IFNA2, IFNA6, IFNA8, IFNA21, IFNG, 129043459 [IFNA], 129044025 [IFNA], 129044032 [IFNA], 129044045 [IFNA], 129044058 [IFNA], 129044063 [IFNA], 129044064 [IFNA], 129044068 [IFNA], 129044073 [IFNA], 129044074 [IFNA], 129044156 [IFNA]) activates IL2RA group (IL2RA, IL2RB, IL2RG, IL4R, CSF2RB, IL5RA, IL6R, IL6ST, IL7R, IL12RB1, IL12RB2, IL13RA1, IL15RA, IL23R, EPOR, IFNAR1, IFNAR2, IFNGR1, IFNGR2, 129025656 [IL3RA]).
* IL2RA group activates JAK1/JAK2/JAK3.
* JAK1/JAK2/JAK3 activates STAT3, STAT1, STAT5B/129017271 [STAT5A] and STAT2/STAT4/STAT6 by phosphorylation.
* STAT3 induces expression of VEGFA group.
* STAT1 induces expression of VEGFA group.
* TGFA activates EGFR.
* EGFR activates PIK3CD group, JAK1/JAK2/JAK3 and PLCG1/PLCG2.
* PLCG1/PLCG2 activates Diacylglycerol and Calcium cation.
* PRKCA/PRKCB/PRKCG activates ARAF/BRAF/RAF1 and ELK1.
* PRKCA/PRKCB/PRKCG acts indirectly on KRAS/HRAS/NRAS.
* Calcium cation activates PRKCA/PRKCB/PRKCG and CALML6 group (CALML6, CALM1, CALML4, CALM3, CALM2, CALML5, CALML3, 129012457 [CALM], 129012627 [CALM], 129042418 [CALM]).
* CALML6 group activates CAMK2G group (CAMK2G, CAMK2D, CAMK2A, CAMK2B).
* CAMK2G group indirectly activates KRAS/HRAS/NRAS.
* PDGFA/PDGFB activates PDGFRA/PDGFRB.
* PDGFRA/PDGFRB activates PLCG1/PLCG2, GRB2 and PIK3CD group.
* IGF1/IGF2 activates IGF1R.
* IGF1R activates PLCG1/PLCG2, GRB2 and PIK3CD group.
* KITLG activates KIT.
* KIT activates PIK3CD group and GRB2.
* FLT3LG activates FLT3.
* FLT3 activates PIK3CD group and GRB2.
* EGF activates EGFR.
* ERBB2 activates PIK3CD group and JAK1/JAK2/JAK3.
* ALK activates JAK1/JAK2/JAK3 and PIK3CD group.
* ALK indirectly activates KRAS/HRAS/NRAS.
* RASSF5 binds RASSF1.
* HGF activates MET.
* MET activates GRB2.
* FGF1 group (FGF1, FGF2, FGF8, FGF3, FGF4, FGF6, FGF9, FGF7, FGF16, FGF22, FGF5, FGF18, FGF10, FGF17, FGF20, FGF19, FGF21, FGF23) activates FGFR1 group (FGFR1, FGFR2, FGFR3, FGFR4).
* FGFR1 group activates GRB2.
* NTRK1 group (NTRK1, TPM3, TPR, TFG, 129031409 [TPM3]) acts indirectly on KRAS/HRAS/NRAS.
* RET/CCDC6/NCOA4 acts indirectly on KRAS/HRAS/NRAS.
* RASSF1 has lost its interaction with KRAS/HRAS/NRAS.
* DAPK2/DAPK3/DAPK1 has lost its interaction with MAPK3/MAPK1.
* PAX8/PPARG binds RXRA/RXRB/RXRG.
* Estradiol-17beta binds the complex of NCOA1/NCOA3 + FOS/JUN/SP1 + ESR1/ESR2.
* The complex of NCOA1/NCOA3 + FOS/JUN/SP1 + ESR1/ESR2 induces expression of CCND1, MYC and PPARD.
* ZBTB16/RARA induces expression of JUP and CCNA1/CCNA2.
* JUP induces expression of PPARD, MYC and CCND1.
* JUP binds TCF7 group.
* PML/RARA inhibits SPI1.
* PML/RARA induces expression of JUP and CCNA1/CCNA2.
* SPI1 has lost its interaction with CSF3R, 129025638 [CSF2RA]/129025982 [CSF2RA] and CSF1R.
* RUNX1/RUNX1T1 inhibits SPI1 and CEBPA.
* RUNX1/RUNX1T1 induces expression of JUP.
* RUNX1/RUNX1T1 has lost its interaction with CSF1R.
* CEBPA has lost its interaction with CSF3R, IL6, E2F1/E2F2/E2F3 and MYC.
* RUNX1 has lost its interaction with CSF1R.
* ALK activates PLCG1/PLCG2.
* Retinoate/9-cis-Retinoic acid has lost its interaction with the complex of RARB + RXRA/RXRB/RXRG.
* Estradiol-17beta binds ESR1/ESR2.

## Genes
* WNT2B (129021014): wingless-type MMTV integration site family, member 2 [K00182]
* WNT2 (129040729): wingless-type MMTV integration site family, member 2 [K00182]
* NQO1 (129015692): (RefSeq) NAD(P)H dehydrogenase [quinone] 1 [K00355; EC 1.6.5.2]
* WNT4 (129016345): wingless-type MMTV integration site family, member 4 [K00408]
* WNT5B (129009539): wingless-type MMTV integration site family, member 5 [K00444]
* WNT5A (129033921): wingless-type MMTV integration site family, member 5 [K00444]
* WNT6 (129031815): wingless-type MMTV integration site family, member 6 [K00445]
* HMOX1 (129023628): (RefSeq) heme oxygenase 1 isoform X2 [K00510; EC 1.14.14.18]
* WNT7B (129023595): wingless-type MMTV integration site family, member 7 [K00572]
* WNT7A (129033553): wingless-type MMTV integration site family, member 7 [K00572]
* GSTO2 (129006366): (RefSeq) glutathione S-transferase omega-2 [K00799; EC 2.5.1.18]
* GSTO1 (129006367): (RefSeq) glutathione S-transferase omega-1 isoform X2 [K00799; EC 2.5.1.18]
* MGST1 (129010647): (RefSeq) microsomal glutathione S-transferase 1 isoform X1 [K00799; EC 2.5.1.18]
* MGST3 (129012761): (RefSeq) glutathione S-transferase 3, mitochondrial isoform X2 [K00799; EC 2.5.1.18]
* 129022959: glutathione S-transferase theta-4 isoform X1 [K00799; EC 2.5.1.18]
* 129022960: glutathione S-transferase theta-4-like isoform X1 [K00799; EC 2.5.1.18]
* 129022961: glutathione S-transferase theta-1 isoform X1 [K00799; EC 2.5.1.18]
* 129022970: glutathione S-transferase theta-2B [K00799; EC 2.5.1.18]
* 129022971: LOW QUALITY PROTEIN: glutathione S-transferase theta-2B-like [K00799; EC 2.5.1.18]
* 129023142: glutathione S-transferase theta-4-like [K00799; EC 2.5.1.18]
* 129024124: glutathione S-transferase Mu 1 isoform X1 [K00799; EC 2.5.1.18]
* GSTM2 (129024415): (RefSeq) LOW QUALITY PROTEIN: glutathione S-transferase Mu 2 [K00799; EC 2.5.1.18]
* GSTM4 (129024480): (RefSeq) glutathione S-transferase Mu 4 [K00799; EC 2.5.1.18]
* GSTM3 (129030271): (RefSeq) glutathione S-transferase Mu 3 [K00799; EC 2.5.1.18]
* 129030288: glutathione S-transferase Mu 5 [K00799; EC 2.5.1.18]
* 129033978: glutathione S-transferase omega-1-like isoform X1 [K00799; EC 2.5.1.18]
* MGST2 (129034743): (RefSeq) microsomal glutathione S-transferase 2 isoform X2 [K00799; EC 2.5.1.18]
* 129038374: glutathione S-transferase A5 isoform X1 [K00799; EC 2.5.1.18]
* 129038562: glutathione S-transferase A1-like [K00799; EC 2.5.1.18]
* 129038789: glutathione S-transferase A2 isoform X1 [K00799; EC 2.5.1.18]
* 129038800: glutathione S-transferase A4 [K00799; EC 2.5.1.18]
* 129038803: glutathione S-transferase Mu 2-like [K00799; EC 2.5.1.18]
* 129038944: glutathione S-transferase-like [K00799; EC 2.5.1.18]
* 129038957: glutathione S-transferase A3 isoform X1 [K00799; EC 2.5.1.18]
* 129039050: glutathione S-transferase A5-like [K00799; EC 2.5.1.18]
* 129039051: glutathione S-transferase A1-like [K00799; EC 2.5.1.18]
* 129039292: glutathione S-transferase A1 [K00799; EC 2.5.1.18]
* PIK3CD (129008277): (RefSeq) phosphatidylinositol 4,5-bisphosphate 3-kinase catalytic subunit delta isoform isoform X1 [K00922; EC 2.7.1.153]
* PIK3CB (129033450): (RefSeq) phosphatidylinositol 4,5-bisphosphate 3-kinase catalytic subunit beta isoform isoform X1 [K00922; EC 2.7.1.153]
* PIK3CA (129034089): (RefSeq) phosphatidylinositol 4,5-bisphosphate 3-kinase catalytic subunit alpha isoform [K00922; EC 2.7.1.153]
* WNT9B (129017910): wingless-type MMTV integration site family, member 9 [K01064]
* WNT9A (129021683): wingless-type MMTV integration site family, member 9 [K01064]
* PTEN (129006207): (RefSeq) phosphatidylinositol 3,4,5-trisphosphate 3-phosphatase and dual-specificity protein phosphatase PTEN isoform X1 [K01110; EC 3.1.3.16, 3.1.3.48, 3.1.3.67]
* 129043978: LOW QUALITY PROTEIN: phosphatidylinositol 3,4,5-trisphosphate 3-phosphatase and dual-specificity protein phosphatase PTEN-like [K01110; EC 3.1.3.16, 3.1.3.48, 3.1.3.67]
* PLD2 (129018123): (RefSeq) phospholipase D2 isoform X1 [K01115; EC 3.1.4.4]
* PLD1 (129033253): (RefSeq) phospholipase D1 isoform X1 [K01115; EC 3.1.4.4]
* PLCG1 (129021640): (RefSeq) 1-phosphatidylinositol 4,5-bisphosphate phosphodiesterase gamma-1 isoform X1 [K01116; EC 3.1.4.11]
* F2 (129008029): prothrombin [K01313; EC 3.4.21.5]
* KLK3 (129020783): (RefSeq) prostate-specific antigen isoform X1 [K01351; EC 3.4.21.77]
* WNT10B (129009392): wingless-type MMTV integration site family, member 10 [K01357]
* WNT10A (129031816): wingless-type MMTV integration site family, member 10 [K01357]
* WNT11 (129008081): wingless-type MMTV integration site family, member 11 [K01384]
* MMP1 (129008503): (RefSeq) interstitial collagenase [K01388; EC 3.4.24.7]
* MMP2 (129015390): (RefSeq) 72 kDa type IV collagenase isoform X1 [K01398; EC 3.4.24.24]
* MMP9 (129021788): (RefSeq) matrix metalloproteinase-9 [K01403; EC 3.4.24.35]
* WNT16 (129041298): wingless-type MMTV integration site family, member 16 [K01558]
* FH (129012772): (RefSeq) fumarate hydratase, mitochondrial [K01679; EC 4.2.1.2]
* APAF1 (129009406): apoptotic protease-activating factor [K02084]
* APC2 (129020685): (RefSeq) adenomatous polyposis coli protein 2 isoform X3 [K02085]
* APC (129036974): (RefSeq) adenomatous polyposis coli protein isoform X1 [K02085]
* CDK4 (129009437): (RefSeq) cyclin-dependent kinase 4 [K02089; EC 2.7.11.22]
* CDK6 (129040040): (RefSeq) cyclin-dependent kinase 6 [K02091; EC 2.7.11.22]
* CTNNB1 (129033619): catenin beta 1 [K02105]
* AXIN1 (129015517): (RefSeq) axin-1 isoform X1 [K02157]
* BAD (129008804): Bcl-2-antagonist of cell death [K02158]
* BAX (129020237): (RefSeq) apoptosis regulator BAX isoform X2 [K02159]
* BCL2 (129018687): (RefSeq) apoptosis regulator Bcl-2 [K02161]
* CALML6 (129010332): (RefSeq) calmodulin-like protein 6 isoform X1 [K02183]
* 129012457: calmodulin-1-like [K02183]
* CALM1 (129012537): (RefSeq) calmodulin-1 [K02183]
* 129012627: calmodulin-A-like [K02183]
* CALML4 (129014128): (RefSeq) LOW QUALITY PROTEIN: calmodulin-like protein 4 [K02183]
* CALM3 (129021173): (RefSeq) calmodulin-3 isoform X1 [K02183]
* CALM2 (129025203): (RefSeq) calmodulin-2 isoform X1 [K02183]
* 129042418: calmodulin-alpha-like [K02183]
* CALML5 (129045193): (RefSeq) calmodulin-like protein 5 [K02183]
* CALML3 (129045194): (RefSeq) calmodulin-like protein 3 [K02183]
* CASP3 (129034663): (RefSeq) caspase-3 [K02187; EC 3.4.22.56]
* CDK2 (129009303): (RefSeq) cyclin-dependent kinase 2 isoform X1 [K02206; EC 2.7.11.22]
* 129009008: cyclin-dependent kinase regulatory subunit CKS1 [K02219]
* 129013071: cyclin-dependent kinase regulatory subunit CKS1 [K02219]
* CKS1B (129018554): cyclin-dependent kinase regulatory subunit CKS1 [K02219]
* CKS2 (129044342): cyclin-dependent kinase regulatory subunit CKS1 [K02219]
* FZD2 (129018191): frizzled 2 [K02235]
* FZD3 (129042731): frizzled 3 [K02329]
* DVL1 (129010803): segment polarity protein dishevelled [K02353]
* DVL2 (129017471): segment polarity protein dishevelled [K02353]
* DVL3 (129033544): segment polarity protein dishevelled [K02353]
* FZD4 (129007301): frizzled 4 [K02354]
* FADD (129008452): FAS-associated death domain protein [K02373]
* FZD8 (129006053): frizzled 5/8 [K02375]
* FZD5 (129031952): frizzled 5/8 [K02375]
* FZD6 (129042367): frizzled 6 [K02376]
* FZD7 (129032101): frizzled 1/7 [K02432]
* FZD1 (129041171): frizzled 1/7 [K02432]
* NFKB1 (129034831): nuclear factor NF-kappa-B p105 subunit [K02580]
* NOTCH1 (129044107): Notch 1 [K02599]
* TCF7 (129036888): transcription factor 7 [K02620]
* PIK3R2 (129020276): phosphoinositide-3-kinase regulatory subunit alpha/beta/delta [K02649]
* PIK3R1 (129036613): phosphoinositide-3-kinase regulatory subunit alpha/beta/delta [K02649]
* PIK3R3 (129037454): phosphoinositide-3-kinase regulatory subunit alpha/beta/delta [K02649]
* PRKCA (129018207): (RefSeq) protein kinase C alpha type isoform X1 [K02677; EC 2.7.11.13]
* ETS1 (129007627): C-ets-1 [K02678]
* HRAS (129007179): GTPase HRas [K02833]
* FZD10 (129010800): frizzled 9/10 [K02842]
* FZD9 (129040026): frizzled 9/10 [K02842]
* LRP5 (129007894): low density lipoprotein receptor-related protein 5/6 [K03068]
* LRP6 (129010035): low density lipoprotein receptor-related protein 5/6 [K03068]
* GSK3B (129033779): (RefSeq) glycogen synthase kinase-3 beta isoform X1 [K03083; EC 2.7.11.26]
* 129010232: S-phase kinase-associated protein 1 [K03094]
* SKP1 (129036889): S-phase kinase-associated protein 1 [K03094]
* 129041456: S-phase kinase-associated protein 1 [K03094]
* 129041457: S-phase kinase-associated protein 1 [K03094]
* FRAT2 (129006111): frequently rearranged in advanced T-cell lymphomas 2 [K03096]
* SOS2 (129012193): son of sevenless [K03099]
* SOS1 (129030297): son of sevenless [K03099]
* TRAF1 (129044168): TNF receptor-associated factor 1 [K03172]
* TRAF2 (129044456): (RefSeq) TNF receptor-associated factor 2 isoform X1 [K03173; EC 2.3.2.27]
* TRAF3 (129013033): TNF receptor-associated factor 3 [K03174]
* TRAF6 (129007610): (RefSeq) TNF receptor-associated factor 6 [K03175; EC 2.3.2.27]
* NTRK1 (129006198): (RefSeq) high affinity nerve growth factor receptor isoform X1 [K03176; EC 2.7.10.1]
* WNT1 (129009393): wingless-type MMTV integration site family, member 1 [K03209]
* CUL1 (129040907): cullin 1 [K03347]
* POLK (129036877): DNA polymerase kappa isoform X1 [K03511; EC 2.7.7.7]
* RBX1 (129023107): (RefSeq) E3 ubiquitin-protein ligase RBX1 isoform X1 [K03868; EC 2.3.2.32]
* CUL2 (129006045): cullin 2 [K03870]
* VHL (129033208): von Hippel-Lindau disease tumor supressor [K03871]
* 129006528: elongin-C-like [K03872]
* 129011625: elongin-C-like [K03872]
* 129019290: elongin-C-like [K03872]
* ELOC (129042672): (RefSeq) elongin-C isoform X1 [K03872]
* 129008347: elongin-B-like [K03873]
* ELOB (129016279): (RefSeq) elongin-B [K03873]
* 134740345: elongin-B-like [K03873]
* SKP2 (129036105): F-box and leucine-rich repeat protein 1 (S-phase kinase-associated protein 2) [K03875]
* KNG1 (129032584): kininogen-1 isoform X1 [K03898]
* F2R (129037226): proteinase-activated receptor 1 isoform X1 [K03914]
* BDKRB1 (129013070): B1 bradykinin receptor [K03915]
* BDKRB2 (129013069): B2 bradykinin receptor isoform X1 [K03916]
* HSP90AA1 (129012591): (RefSeq) heat shock protein HSP 90-alpha [K04079]
* 129034791: LOW QUALITY PROTEIN: heat shock protein HSP 90-beta-like [K04079]
* HSP90AB1 (129037889): (RefSeq) heat shock protein HSP 90-beta [K04079]
* AGTR1 (129033939): type-1 angiotensin II receptor [K04166]
* CXCR4 (129031943): C-X-C chemokine receptor type 4 [K04189]
* EDNRA (129035689): endothelin-1 receptor [K04197]
* EDNRB (129011695): endothelin receptor type B isoform X1 [K04198]
* F2RL3 (129020941): proteinase-activated receptor 4 [K04236]
* PTGER1 (129019365): prostaglandin E2 receptor EP1 subtype [K04258]
* PTGER2 (129012709): prostaglandin E2 receptor EP2 subtype [K04259]
* PTGER3 (129033786): prostaglandin E2 receptor EP3 subtype isoform X1 [K04260]
* PTGER4 (129037471): prostaglandin E2 receptor EP4 subtype isoform X3 [K04261]
* LPAR6 (129011273): lysophosphatidic acid receptor 6 [K04273]
* LPAR4 (129025352): lysophosphatidic acid receptor 4 isoform X1 [K04275]
* LPAR1 (129044176): lysophosphatidic acid receptor 1 [K04289]
* LPAR2 (129020562): lysophosphatidic acid receptor 2 isoform X2 [K04291]
* LPAR3 (129014242): lysophosphatidic acid receptor 3 isoform X1 [K04294]
* PRKACA (129019356): (RefSeq) cAMP-dependent protein kinase catalytic subunit alpha isoform X1 [K04345; EC 2.7.11.11]
* PRKACB (129034992): (RefSeq) cAMP-dependent protein kinase catalytic subunit beta isoform X1 [K04345; EC 2.7.11.11]
* PRKACG (129044040): (RefSeq) cAMP-dependent protein kinase catalytic subunit gamma [K04345; EC 2.7.11.11]
* GNA12 (129040269): guanine nucleotide-binding protein subunit alpha-12 [K04346]
* GNG12 (129034026): guanine nucleotide-binding protein G(I)/G(S)/G(O) subunit gamma-12 [K04347]
* RASGRP1 (129013920): RAS guanyl-releasing protein 1 [K04350]
* EGF (129035589): (RefSeq) pro-epidermal growth factor isoform X1 [K04357]
* FGF8 (129006339): (RefSeq) fibroblast growth factor 8 isoform X1 [K04358]
* FGF3 (129008458): (RefSeq) fibroblast growth factor 3 [K04358]
* FGF4 (129008459): (RefSeq) fibroblast growth factor 4 [K04358]
* FGF6 (129009967): (RefSeq) fibroblast growth factor 6 [K04358]
* FGF9 (129011843): (RefSeq) fibroblast growth factor 9 [K04358]
* FGF7 (129014150): (RefSeq) fibroblast growth factor 7 [K04358]
* FGF16 (129025019): (RefSeq) fibroblast growth factor 16 [K04358]
* FGF22 (129026094): (RefSeq) fibroblast growth factor 22 isoform X1 [K04358]
* FGF5 (129035134): (RefSeq) fibroblast growth factor 5 isoform X1 [K04358]
* FGF18 (129036948): (RefSeq) fibroblast growth factor 18 [K04358]
* FGF10 (129037469): (RefSeq) fibroblast growth factor 10 [K04358]
* FGF17 (129042277): (RefSeq) fibroblast growth factor 17 isoform X1 [K04358]
* FGF20 (129042828): (RefSeq) fibroblast growth factor 20 [K04358]
* PDGFA (129040960): (RefSeq) platelet-derived growth factor subunit A isoform X1 [K04359]
* EGFR (129040324): (RefSeq) epidermal growth factor receptor isoform X1 [K04361; EC 2.7.10.1]
* FGFR1 (129042504): (RefSeq) fibroblast growth factor receptor 1 isoform X1 [K04362; EC 2.7.10.1]
* PDGFRA (129035620): (RefSeq) platelet-derived growth factor receptor alpha isoform X3 [K04363; EC 2.7.10.1]
* GRB2 (129016725): growth factor receptor-bound protein 2 [K04364]
* BRAF (129041333): (RefSeq) serine/threonine-protein kinase B-raf isoform X4 [K04365; EC 2.7.11.1]
* RAF1 (129032695): (RefSeq) RAF proto-oncogene serine/threonine-protein kinase isoform X1 [K04366; EC 2.7.11.1]
* MAP2K1 (129014430): (RefSeq) dual specificity mitogen-activated protein kinase kinase 1 [K04368; EC 2.7.12.2]
* MAP2K2 (129020439): (RefSeq) dual specificity mitogen-activated protein kinase kinase 2 [K04369; EC 2.7.12.2]
* MAPK3 (129015849): (RefSeq) mitogen-activated protein kinase 3 [K04371; EC 2.7.11.24]
* MAPK1 (129022833): (RefSeq) mitogen-activated protein kinase 1 [K04371; EC 2.7.11.24]
* ELK1 (129024519): ETS domain-containing protein Elk-1 [K04375]
* MYC (129042796): Myc proto-oncogene protein [K04377]
* FOS (129012966): proto-oncogene protein c-fos [K04379]
* AXIN2 (129016667): axin 2 [K04385]
* TGFBR2 (129033317): (RefSeq) TGF-beta receptor type-2 isoform X1 [K04388; EC 2.7.11.30]
* FASLG (129012290): (RefSeq) tumor necrosis factor ligand superfamily member 6 isoform X1 [K04389]
* 129024652: Ras-related C3 botulinum toxin substrate 1 [K04392]
* RAC1 (129041044): Ras-related C3 botulinum toxin substrate 1 [K04392]
* CDC42 (129044198): cell division control protein 42 [K04393]
* CASP7 (129045277): (RefSeq) caspase-7 isoform X1 [K04397; EC 3.4.22.60]
* CASP8 (129032088): (RefSeq) caspase-8 isoform X1 [K04398; EC 3.4.22.61]
* CASP9 (129007040): (RefSeq) caspase-9 isoform X1 [K04399; EC 3.4.22.62]
* GADD45A (129015009): growth arrest and DNA-damage-inducible protein [K04402]
* GADD45B (129020730): growth arrest and DNA-damage-inducible protein [K04402]
* GADD45G (129044522): growth arrest and DNA-damage-inducible protein [K04402]
* STK4 (129021430): serine/threonine kinase 4 [K04411]
* CRK (129018250): C-crk adapter molecule crk [K04438]
* CRKL (129022854): C-crk adapter molecule crk [K04438]
* MAPK10 (129035125): (RefSeq) mitogen-activated protein kinase 10 isoform X1 [K04440; EC 2.7.11.24]
* MAPK9 (129036749): (RefSeq) mitogen-activated protein kinase 9 isoform X1 [K04440; EC 2.7.11.24]
* MAPK8 (129045142): (RefSeq) mitogen-activated protein kinase 8 isoform X1 [K04440; EC 2.7.11.24]

The pathway described above: Pathways in cancer - Pongo pygmaeus (Bornean orangutan)
KEGG pathway ppyg05200
Class: Human Diseases > Cancer: overview
